Organism: Setaria italica
Source: MapMan bin assignment (PLAZA 5.0)

Proton:cation antiporter (7):
Seita.2G160200, Seita.2G160100, Seita.3G038800, Seita.4G138500, Seita.8G215400, Seita.2G422800, Seita.2G249400

Proton:lithium/sodium cation antiporter (1):
Seita.3G409000

MapMan bin: Solute transport > carrier-mediated transport > CPA superfamily > CPA-1 family
Identifier: 24.2.8.1
Parent bin: Solute transport > carrier-mediated transport > CPA superfamily
Child terms with annotated genes: Solute transport > carrier-mediated transport > CPA superfamily > CPA-1 family > proton:cation antiporter (NHX) (7); Solute transport > carrier-mediated transport > CPA superfamily > CPA-1 family > proton:lithium/sodium cation antiporter (SOS1) (1)
